Pathway: Novobiocin biosynthesis - Fundidesulfovibrio sp. YSD1
KEGG pathway fun00401
Organism: Fundidesulfovibrio sp. YSD1
Derived from the reference map by orthology, which does not show that the pathway is active here.
Only part of this genome's gene assignments is listed here.
Class: Metabolism > Biosynthesis of other secondary metabolites

## Reactions
  L-Tyrosine <=> 3-(4-Hydroxyphenyl)pyruvate. L-Tyrosine + 2-Oxoglutarate <=> 3-(4-Hydroxyphenyl)pyruvate + L-Glutamate (R00734, EC 2.6.1.9). Catalysed by histidinol-phosphate aminotransferase: hisC_1 (YSD1_23230).
